DUMP biosynthesis in Frankia torreyi

Class: Pyrimidine metabolism. Proteins placed by automatic annotation (unreviewed entries).

Sub-pathway: dUMP from dCTP
Step 1 of 1: dCTP deaminase (dUMP-forming) (EC 3.5.4.30). Genes: dcd (FF36_01222, A0A0D8BK95)
  dCTP + 2 H2O = dUMP + NH4(+) + diphosphate [RHEA:19205]

Sub-pathway: dUMP from dCTP (dUTP route)
Step 2 of 2: dUTP diphosphatase (EC 3.6.1.23). Genes: dut (FF36_04993, A0A0D8B957)
  dUTP + H2O = dUMP + diphosphate + H(+) [RHEA:10248]
